Glycine, serine, alanine, and threonine metabolism in Blautia wexlerae ERR1022296
Subsystem of AGORA2 Blautia wexlerae ERR1022296, a genome-scale metabolic model of Blautia wexlerae ERR1022296, version 2.01. It holds 13 reactions and 14 genes.

1. aspartate kinase, irreversible
   L-aspartate + ATP => 4-Phospho-L-aspartate + ADP  (cytosol)
   Genes: ERR1022296.contigs.RAST.CDS.1966 or ERR1022296.contigs.RAST.CDS.2066

2. aspartate-semialdehyde dehydrogenase, EC 1.2.1.11
   L-Aspartate 4-semialdehyde + NADP+ + phosphate <=> 4-Phospho-L-aspartate + H+ + NADPH  (cytosol)
   Genes: ERR1022296.contigs.RAST.CDS.2421
   MetaNetX MNXR832

3. homoserine dehydrogenase (NADH), EC 1.1.1.3
   L-homoserine + NAD+ <=> L-Aspartate 4-semialdehyde + H+ + NADH  (cytosol)
   Genes: ERR1022296.contigs.RAST.CDS.1964 or ERR1022296.contigs.RAST.CDS.2293
   MetaNetX MNXR3044

4. homoserine dehydrogenase (NADPH), EC 1.1.1.3
   L-homoserine + NADP+ <=> L-Aspartate 4-semialdehyde + H+ + NADPH  (cytosol)
   Genes: ERR1022296.contigs.RAST.CDS.1964 or ERR1022296.contigs.RAST.CDS.2293
   MetaNetX MNXR3045

5. homoserine kinase, EC 2.7.1.39
   ATP + L-homoserine => ADP + H+ + O-phosphonato-L-homoserine(2-)  (cytosol)
   Genes: ERR1022296.contigs.RAST.CDS.3415
   Rhea 13988; KEGG R01771; MetaNetX MNXR100737

6. Threonine Synthase, EC 4.2.3.1
   H2O + O-phosphonato-L-homoserine(2-) => phosphate + L-threonine  (cytosol)
   Genes: ERR1022296.contigs.RAST.CDS.3431
   KEGG R01466; MetaNetX MNXR104846

7. Threonine aldolase
   L-threonine => Acetaldehyde + Glycine  (cytosol)
   Genes: ERR1022296.contigs.RAST.CDS.291

8. Glycine Hydroxymethyltransferase, Reversible, EC 2.1.2.1
   L-serine + 5,6,7,8-Tetrahydrofolate <=> Glycine + H2O + 5,10-Methylenetetrahydrofolate  (cytosol)
   Genes: ERR1022296.contigs.RAST.CDS.1118
   Rhea 15484; KEGG R00945; MetaNetX MNXR100142

9. L-threonine dehydrogenase, EC 1.1.1.103
   NAD+ + L-threonine => L-2-amino-3-oxobutanoic acid + H+ + NADH  (cytosol)
   Genes: ERR1022296.contigs.RAST.CDS.879
   MetaNetX MNXR69968

10. L-Threonine Deaminase, EC 4.3.1.19
   L-threonine => 2-Oxobutanoate + Ammonium  (cytosol)
   Genes: ERR1022296.contigs.RAST.CDS.2981
   KEGG R00996; MetaNetX MNXR104714

11. 3-Phospho-D-glycerateNAD+ 2-oxidoreductase, EC 1.1.1.95
   3-Phospho-D-glycerate + NAD+ <=> 3-phosphonatooxypyruvate(3-) + H+ + NADH  (cytosol)
   Genes: ERR1022296.contigs.RAST.CDS.1670 or ERR1022296.contigs.RAST.CDS.1318
   MetaNetX MNXR4184

12. Phosphoserine Transaminase, EC 2.6.1.52
   3-phosphonatooxypyruvate(3-) + L-glutamate => 2-Oxoglutarate + O-Phospho-L-serine  (cytosol)
   Genes: ERR1022296.contigs.RAST.CDS.1319
   Rhea 14332; KEGG R04173; MetaNetX MNXR103225

13. Phosphoserine Phosphatase (L-Serine), EC 3.1.3.3
   H2O + O-Phospho-L-serine => phosphate + L-serine  (cytosol)
   Genes: ERR1022296.contigs.RAST.CDS.3415
   Rhea 21211; KEGG R00582; MetaNetX MNXR103260